# Cell cycle organisation > mitosis and meiosis > chromatin condensation > condensin I/II complex

Organism: Digitaria exilis
Source: MapMan bin assignment (PLAZA 5.0)

Cell cycle organisation > mitosis and meiosis > chromatin condensation > condensin I/II complex > component CAP-C/SMC4 (2):
Dexi3A01G0019890, Dexi3B01G0020490

Cell cycle organisation > mitosis and meiosis > chromatin condensation > condensin I/II complex > component CAP-E2/SMC2 (2):
Dexi5A01G0035880, Dexi5B01G0035850

Identifier: 13.3.1.1
Parent bin: Cell cycle organisation > mitosis and meiosis > chromatin condensation
Child terms with annotated genes: Cell cycle organisation > mitosis and meiosis > chromatin condensation > condensin I/II complex > component CAP-C/SMC4 (2); Cell cycle organisation > mitosis and meiosis > chromatin condensation > condensin I/II complex > component CAP-E2/SMC2 (2)
